Organism: Quercus lobata
Source: MapMan bin assignment (PLAZA 5.0)

Genes assigned to this bin (2):
- QL01p054481
- QL09p054764

MapMan bin: RNA biosynthesis > RNA polymerase III-dependent transcription > TFIIIc transcription factor complex > component TFC4/Tau131
Identifier: 15.4.4.4
Parent bin: RNA biosynthesis > RNA polymerase III-dependent transcription > TFIIIc transcription factor complex
